NAD(+) biosynthesis in Nocardia uniformis

Class: Cofactor biosynthesis. Proteins placed by automatic annotation (unreviewed entries).

Sub-pathway: iminoaspartate from L-aspartate (oxidase route)
Step 1 of 1: L-aspartate oxidase (EC 1.4.3.16). Genes: HLB23_19855 (A0A849C0F2)
  L-aspartate + O2 = iminosuccinate + H2O2 [RHEA:25876]

Sub-pathway: nicotinate D-ribonucleotide from nicotinate
Step 1 of 1: nicotinate phosphoribosyltransferase (EC 6.3.4.21). Genes: HLB23_32865 (A0A849CE90)
  5-phospho-alpha-D-ribose 1-diphosphate + nicotinate + ATP + H2O = nicotinate beta-D-ribonucleotide + ADP + phosphate + diphosphate [RHEA:36163]

Sub-pathway: quinolinate from iminoaspartate
Step 1 of 1: quinolinate synthase (EC 2.5.1.72). Genes: nadA (HLB23_19860, A0A849C6W9)
  iminosuccinate + dihydroxyacetone phosphate = quinolinate + phosphate + 2 H2O + H(+) [RHEA:25888]

Sub-pathway: nicotinate D-ribonucleotide from quinolinate
Step 1 of 1: nicotinate-nucleotide diphosphorylase (carboxylating) (EC 2.4.2.19). Genes: HLB23_19850 (A0A849BZW3)
  nicotinate beta-D-ribonucleotide + CO2 + diphosphate = quinolinate + 5-phospho-alpha-D-ribose 1-diphosphate + 2 H(+) [RHEA:12733]

Sub-pathway: deamido-NAD(+) from nicotinate D-ribonucleotide
Step 1 of 1: nicotinate-nucleotide adenylyltransferase (EC 2.7.7.18). Genes: nadD (HLB23_30880, A0A849CCV7)
  nicotinate beta-D-ribonucleotide + ATP + H(+) = deamido-NAD(+) + diphosphate [RHEA:22860]

Sub-pathway: NAD(+) from deamido-NAD(+) (ammonia route)
Step 1 of 1: NAD(+) synthase (EC 6.3.1.5). Genes: nadE (HLB23_21915, A0A849CGB1)
  deamido-NAD(+) + NH4(+) + ATP = AMP + diphosphate + NAD(+) + H(+) [RHEA:21188]
